Organism: Chitinophaga silvatica. Proteins placed by automatic annotation (unreviewed entries).

Sub-pathway: AMP from ADP
Step 1 of 1: adenylate kinase (EC 2.7.4.3). Genes: adk (DVR12_09900, A0A3E1YB90)
  AMP + ATP = 2 ADP [RHEA:12973]

Pathway: AMP biosynthesis via salvage pathway (purine metabolism) in Chitinophaga silvatica.
